1853130.6 (emmamglass/ProbioticsAndWomensHealth): Steroid degradation
Organism: Pseudomonas silesiensis
8 reactions and 19 genes.
The model file names no subsystems; reactions are grouped by the subsystem or pathway that their identifiers have in BiGG, VMH, KEGG or MetaCyc, so a group may be only a fragment of its pathway.
The model names genes by KEGG entries, such as samy:DB32_002248. These are probably homologs, not this organism's own genes.

1. Androsta-1,4-Diene-3,17-Dione,Nadh:Oxygen Oxidoreductase (9Alpha-Hydroxylating), EC 1.14.13.142
   1,4-Androstadiene-3,17-dione + NADH + O2 + H+ -> 9alpha-Hydroxyandrosta-1,4-diene-3,17-dione + H2O + NAD  (cytosol)
   Genes: samy:DB32_002248 or cber:B5D82_11010 or fre:Franean1_2973 or psil:PMA3_11875 or psil:PMA3_11750 or cox:E0W60_08160

2. 3-Hydroxy-9,10-Secoandrosta-1,3,5(10)-Triene-9,17-Dione,Fmnh2:Oxygen Oxidoreductase, EC 1.14.14.12
   3-HSA + FMNH2 + O2 -> FMN + 3,4-Dihydroxy-9,10-secoandrosta-1,3,5(10)-triene-9,17-dione + H2O  (cytosol)
   Genes: pses:PSCI_4782 or psil:PMA3_11555 or psil:PMA3_11745 or psil:PMA3_11185 or psil:PMA3_18100

3. 3,4-Dihydroxy-9,10-Secoandrosta-1,3,5(10)-Triene-9,17-Dione:Oxygen 4,5-Oxidoreductase (Decyclizing), EC 1.13.11.25
   3,4-Dihydroxy-9,10-secoandrosta-1,3,5(10)-triene-9,17-dione + O2 -> 3-Hydroxy-5,9,17-trioxo-4,5:9,10-disecoandrosta-1(10),2-dien-4-oate + H+  (cytosol)
   Genes: psil:PMA3_11800

4. 4,5:9,10-Diseco-3-Hydroxy-5,9,17-Trioxoandrosta-1(10),2-Diene-4-Oate Hydrolase ( (2Z,4Z)-2-Hydroxyhexa-2,4-Dienoate-Forming), EC 3.7.1.17
   3-Hydroxy-5,9,17-trioxo-4,5:9,10-disecoandrosta-1(10),2-dien-4-oate + H2O -> 3-[(3aS,4S,7aS)-7a-methyl-1,5-dioxo-octahydro-1H-inden-4-yl]propanoate + (2Z,4Z)-2-hydroxyhexa-2,4-dienoate + H+  (cytosol)
   Genes: mauu:NCTC10437_05068 or psil:PMA3_11770

5. epiandrosterone:NAD+ oxidoreductase, EC 1.1.1.51
   Epiandrosterone + NAD <-> Androstanedione + NADH + H+  (cytosol)
   Genes: psil:PMA3_11580

6. Dehydroepiandrosterone:Nad+ Oxidoreductase, EC 1.1.1.145, 1.1.1.51
   NAD + DHA <-> 5-Androstene-3,17-dione + NADH + H+  (cytosol)
   Genes: psil:PMA3_11580

7. 5-androstene-3,17-dione delta5-delta4-isomerase, EC 5.3.3.1
   5-Androstene-3,17-dione <-> Androstenedione  (cytosol)
   Genes: goc:CXX93_03165 or thu:AC731_018315

8. Cholesterol:Nad+ 3-Oxidoreductase, EC 1.1.1.145, 5.3.3.1
   Cholesterol + NAD <-> Cholestenone + NADH + H+  (cytosol)
   Genes: kbs:EPA93_33540 or mdx:BTO20_08365

Genes: samy:DB32_002248, cber:B5D82_11010, fre:Franean1_2973, psil:PMA3_11875, psil:PMA3_11750, cox:E0W60_08160, pses:PSCI_4782, psil:PMA3_11555, psil:PMA3_11745, psil:PMA3_11185, psil:PMA3_18100, psil:PMA3_11580, kbs:EPA93_33540, mdx:BTO20_08365, goc:CXX93_03165, thu:AC731_018315, mauu:NCTC10437_05068, psil:PMA3_11770, psil:PMA3_11800